Carbon fixation in photosynthetic organisms - Methanococcus voltae
KEGG pathway mvo00710
Organism: Methanococcus voltae (Prokaryotes > Archaea > Methanobacteriota > Methanococcus)
Derived from the reference map by orthology, which does not show that the pathway is active here.
Class: Metabolism > Energy metabolism

Reductive pentose phosphate cycle (Calvin cycle) (module M00165, partly present)
1. CO2 + D-Ribulose 1,5-bisphosphate => 3-Phospho-D-glycerate. Reaction R00024. No gene is listed for this step.
2. 3-Phospho-D-glycerate => 3-Phospho-D-glyceroyl phosphate. ATP + 3-Phospho-D-glycerate <=> ADP + 3-Phospho-D-glyceroyl phosphate (R01512, EC 2.7.2.3). Catalysed by phosphoglycerate kinase: Mvol_1101.
3. 3-Phospho-D-glyceroyl phosphate => D-Glyceraldehyde 3-phosphate. D-Glyceraldehyde 3-phosphate + Orthophosphate + NAD+ <=> 3-Phospho-D-glyceroyl phosphate + NADH + H+ (R01061, EC 1.2.1.59). Catalysed by glyceraldehyde-3-phosphate dehydrogenase (NAD(P)+) (phosphorylating): Mvol_1211. Alternatively: D-Glyceraldehyde 3-phosphate + Orthophosphate + NADP+ <=> 3-Phospho-D-glyceroyl phosphate + NADPH + H+ (R01063, EC 1.2.1.59). Catalysed by glyceraldehyde-3-phosphate dehydrogenase (NAD(P)+) (phosphorylating): Mvol_1211.
4. D-Glyceraldehyde 3-phosphate <=> Glycerone phosphate (R01015, EC 5.3.1.1). Catalysed by triosephosphate isomerase (TIM): Mvol_0366.
5. D-Glyceraldehyde 3-phosphate + Glycerone phosphate => D-Fructose 1,6-bisphosphate. Reaction R01068. No gene is listed for this step.
6. D-Fructose 1,6-bisphosphate => D-Fructose 6-phosphate. Reaction R00762. No gene is listed for this step.
7. D-Fructose 6-phosphate + D-Glyceraldehyde 3-phosphate <=> D-Erythrose 4-phosphate + D-Xylulose 5-phosphate (R01067, EC 2.2.1.1). Catalysed by transketolase: Mvol_0209, Mvol_0207.
8. D-Erythrose 4-phosphate + Glycerone phosphate => Sedoheptulose 1,7-bisphosphate. Reaction R01829. No gene is listed for this step.
9. From the product of step 7: D-Erythrose 4-phosphate + D-Fructose 6-phosphate => Sedoheptulose 7-phosphate + D-Glyceraldehyde 3-phosphate. Sedoheptulose 7-phosphate + D-Glyceraldehyde 3-phosphate <=> D-Erythrose 4-phosphate + D-Fructose 6-phosphate (R08575, EC 2.2.1.2). Catalysed by transaldolase: Mvol_0133.
10. From the product of step 8: Sedoheptulose 1,7-bisphosphate => Sedoheptulose 7-phosphate. Reaction R01845. No gene is listed for this step.
11. Sedoheptulose 7-phosphate + D-Glyceraldehyde 3-phosphate <=> D-Ribose 5-phosphate + D-Xylulose 5-phosphate (R01641, EC 2.2.1.1). Catalysed by transketolase: Mvol_0209, Mvol_0207.
12. D-Ribose 5-phosphate <=> D-Ribulose 5-phosphate (R01056, EC 5.3.1.6). Catalysed by ribose 5-phosphate isomerase A: Mvol_0380.
13. From the product of step 11: D-Xylulose 5-phosphate => D-Ribulose 5-phosphate. D-Ribulose 5-phosphate <=> D-Xylulose 5-phosphate (R01529, EC 5.1.3.1). Catalysed by ribulose-phosphate 3-epimerase: Mvol_0208.
14. D-Ribulose 5-phosphate => D-Ribulose 1,5-bisphosphate. Reaction R01523. No gene is listed for this step.

Further reactions
Oxaloacetate => (S)-Malate. (S)-Malate + NAD+ <=> Oxaloacetate + NADH + H+ (R00342, EC 1.1.1.37). Catalysed by malate dehydrogenase: Mvol_0901.
